# RNA processing > pre-mRNA splicing > U12-type-intron-specific minor spliceosome > U11/U12 small nuclear ribonucleoprotein particle (snRNP) > protein factor (U11/U12-25K)

Organism: Utricularia gibba
Source: MapMan bin assignment (PLAZA 5.0)

Genes assigned to this bin (1):
- unitig_0.g2094

Identifier: 16.2.4.2.2
Parent bin: RNA processing > pre-mRNA splicing > U12-type-intron-specific minor spliceosome > U11/U12 small nuclear ribonucleoprotein particle (snRNP)
